Malonyl-CoA biosynthesis in Celeribacter ethanolicus

Class: Lipid metabolism. Proteins placed by automatic annotation (unreviewed entries).

Sub-pathway: malonyl-CoA from acetyl-CoA
Step 1 of 1: biotin carboxylase (EC 6.3.4.14). Genes: accC (CEW89_00980, A0A291G7Y1)
  N(6)-biotinyl-L-lysyl-[protein] + hydrogencarbonate + ATP = N(6)-carboxybiotinyl-L-lysyl-[protein] + ADP + phosphate + H(+) [RHEA:13501]
Step 1 of 1: acetyl-CoA carboxytransferase (EC 2.1.3.15). Genes: accA (CEW89_10930, A0A291GD83), accD (CEW89_14385, A0A291GEM7)
  N(6)-carboxybiotinyl-L-lysyl-[protein] + acetyl-CoA = N(6)-biotinyl-L-lysyl-[protein] + malonyl-CoA [RHEA:54728]
